2582419.3 (emmamglass/ProbioticsAndWomensHealth): Vitamin B6 metabolism
Organism: Dialister hominis
8 reactions and 6 genes.
The model file names no subsystems; reactions are grouped by the subsystem or pathway that their identifiers have in BiGG, VMH, KEGG or MetaCyc, so a group may be only a fragment of its pathway.
The model names genes by KEGG entries, such as dho:Dia5BBH33_11530. These are probably homologs, not this organism's own genes.

1. O-Phospho-4-hydroxy-L-threonine phospho-lyase (adding water) (rxn03446_c), EC 4.2.3.1
   4-(Phosphonooxy)-threonine + H2O -> 4-Hydroxy-L-threonine + Phosphate  (cytosol)
   Genes: dho:Dia5BBH33_11530

2. NAD-dependent threonine 4-phosphate dehydrogenase (rxn03951_c), EC 1.1.1.262
   NAD + 4-(Phosphonooxy)-threonine <-> 2-Amino-3-oxo-4-phosphonooxybutyrate + NADH + H+  (cytosol)
   Genes: rhj:HZY79_12550

3. rxn05116 (rxn05116_c)
   H+ + 2-Amino-3-oxo-4-phosphonooxybutyrate -> 3-Amino-2-oxopropyl phosphate + CO2  (cytosol)
   Genes: rhj:HZY79_12550

4. PYRIDOXINE-4-DEHYDROGENASE-RXN (rxn38275_c), EC 1.1.1.65
   Pyridoxol + NADP <-> Pyridoxal + NADPH + H+  (cytosol)
   Genes: srr:SerAS9_3885 or bur:Bcep18194_B2855

5. Rxnbwi-11.D (rxn38691_c), EC 2.7.1.35
   ATP + Pyridoxal <-> Pyridoxal phosphate + ADP + H+  (cytosol)
   Genes: dho:Dia5BBH33_12050

6. O-Phospho-4-hydroxy-L-threonine:2-oxoglutarate aminotransferase (rxn03445_c), EC 2.6.1.52
   4-(Phosphonooxy)-threonine + 2-Oxoglutarate <-> 2-Oxo-3-hydroxy-4-phosphobutanoate + L-Glutamate  (cytosol)
   Genes: dho:Dia5BBH33_12780

7. 2.7.1.35 (Plastidal) (rxn38692_c), EC 2.7.1.-
   ATP + Pyridoxol <-> Pyridoxine phosphate + ADP + H+  (cytosol)
   Genes: dho:Dia5BBH33_12050

8. 2.7.1.35 (Plastidal) (rxn38694_c)
   PM + ATP <-> Pyridoxamine phosphate + ADP + H+  (cytosol)
   Genes: dho:Dia5BBH33_12050

Genes: dho:Dia5BBH33_11530, rhj:HZY79_12550, srr:SerAS9_3885, bur:Bcep18194_B2855, dho:Dia5BBH33_12780, dho:Dia5BBH33_12050